One subsystem of SRR22360824_bin.21 (ParkinsonLab/Chicken_microbiome), a genome-scale metabolic model of Candidatus Gallimonas gallistercoris: 3 reactions and 3 genes.

1. 1-Deoxy-D-xylulose-5-phosphate pyruvate-lyase (carboxylating), EC 2.2.1.7, 4.1.3.37
   Pyruvate + H+ + Glyceraldehyde3-phosphate => CO2 + 1-deoxy-D-xylulose5-phosphate  (cytosol)
   Genes: k141_82023_2228_1200

2. RXN-9787, EC 2.8.1.7
   L-Cysteine + a [ThiI sulfur-carrier protein]-L-cysteine => L-Alanine + a ThiI persulfide  (cytosol)
   Genes: k141_87812_6504_5407

3. RXN-9788, EC 2.8.1.7
   a ThiI persulfide + Adenylated-ThiS-Proteins + 2 Reducedferredoxin => AMP + a [ThiI sulfur-carrier protein]-L-cysteine + C-terminal Gly-NH-CH(2)-C(O)SH residue + 2 Oxidizedferredoxin  (cytosol)
   Genes: k141_205537_491_1420

Genes: k141_82023_2228_1200, k141_87812_6504_5407, k141_205537_491_1420

Subsystem: thiazole component of thiamine diphosphate biosynthesis II